MapMan bin: Nucleotide metabolism > purines > catabolism > NSH1-NSH2 nucleoside hydrolase heterodimer
Species: Beta vulgaris
Database: MapMan bin assignment (PLAZA 5.0)
Identifier: 6.1.5.3
Parent bin: Nucleotide metabolism > purines > catabolism
Child terms with annotated genes: Nucleotide metabolism > purines > catabolism > NSH1-NSH2 nucleoside hydrolase heterodimer > component NSH1 (1)

Nucleotide metabolism > purines > catabolism > NSH1-NSH2 nucleoside hydrolase heterodimer > component NSH1 (1):
EL10Ac7g16942
